MapMan bin: Coenzyme metabolism > FMN/FAD biosynthesis > lumazine synthase (RibE)
Species: Punica granatum
Database: MapMan bin assignment (PLAZA 5.0)
Identifier: 7.10.7
Parent bin: Coenzyme metabolism > FMN/FAD biosynthesis

Genes assigned to this bin (2):
- PGR142G1214
- PGR142G2669
